MapMan bin: Cytoskeleton organisation > microtubular network > alpha-beta-Tubulin heterodimer > component alpha-Tubulin
Species: Lonicera japonica
Database: MapMan bin assignment (PLAZA 5.0)
Identifier: 20.1.1.1
Parent bin: Cytoskeleton organisation > microtubular network > alpha-beta-Tubulin heterodimer

Genes assigned to this bin (8):
Lj1A1135T88 Lj2A732T38 Lj4C747G4 Lj5A113T77 Lj5C221T6 Lj7A396T72 Lj9A461T46 Lj9C337T5
